# Bacterial secretion system - Aggregatimonas sangjinii
KEGG pathway asag03070
Organism: Aggregatimonas sangjinii (Prokaryotes > Bacteria > Bacteroidota > Aggregatimonas)
Projected from a reference pathway through KEGG orthologs, so not all of it need apply to this organism.
Class: Environmental Information Processing > Membrane transport

Genes
FGM00_01260: TolC family protein [K12340]
FGM00_11020: hypothetical protein [K12340]
FGM00_13940: TolC family protein [K12340]
FGM00_14080: TolC family protein [K12340]
FGM00_16700: TolC family protein [K12340]
FGM00_12630: protein translocase subunit SecDF [K12257]
secE (FGM00_03545): preprotein translocase subunit SecE [K03073]
secG (FGM00_00955): preprotein translocase subunit SecG [K03075]
secY (FGM00_13360): preprotein translocase subunit SecY [K03076]
yajC (FGM00_12050): preprotein translocase subunit YajC [K03210]
yidC (FGM00_03875): membrane protein insertase YidC [K03217]
secA (FGM00_11630): preprotein translocase subunit SecA [K03070; EC 7.4.2.8]
ftsY (FGM00_03835): signal recognition particle-docking protein FtsY [K03110]
FGM00_13245: signal recognition particle protein [K03106; EC 3.6.5.4]
FGM00_03050: twin-arginine translocase TatA/TatE family subunit [K03116]
FGM00_17765: twin-arginine translocase TatA/TatE family subunit [K03116]
tatC (FGM00_11575): twin-arginine translocase subunit TatC [K03118]
